One subsystem of Path2Models BMID000000141714, a genome-scale metabolic model of Anoxybacillus flavithermus (strain DSM 21510 / WK1): 86 reactions and 108 genes.
The model assigns no subsystems; reactions are grouped by the KEGG pathway of their KEGG reaction, so a group may be only a fragment of its pathway. Arrows are two-way because the pipeline did not curate directions.

1. ATP:pyruvate 2-O-phosphotransferase, EC 2.7.1.40
   pyruvate + ATP <=> H(+) + ADP + phosphoenolpyruvate  (intracellular)
   Genes: pyk [Aflv_0500] or ndk [Aflv_1096] or MetaCyc_GHEO_575_MONOMER

2. GTP:pyruvate 2-O-phosphotransferase, EC 2.7.1.40
   H(+) + pyruvate + GTP <=> H(+) + GDP(2-) + phosphoenolpyruvate  (intracellular)
   Genes: pyk [Aflv_0500] or ndk [Aflv_1096]

3. 2'-Deoxyguanosine 5'-diphosphate:oxidized-thioredoxin 2'-oxidoreductase, EC 1.17.4.1
   thioredoxin + GDP(2-) <=> thioredoxin disulfide + H2O + dGDP  (intracellular)
   Genes: AFLV_RS02365 [Aflv_0390] or AFLV_RS02380 [Aflv_0393] or MetaCyc_GHEO_465_MONOMER or MetaCyc_GHEO_468_MONOMER

4. ATP:dGMP phosphotransferase, EC 2.7.4.12, 2.7.4.8
   dGDP + ADP <=> ATP + dGMP(2-)  (intracellular)
   Genes: gmk [Aflv_1795]

5. ATP:deoxyguanosine 5'-phosphotransferase, EC 2.7.1.113, 2.7.1.74
   H(+) + dGMP(2-) + ADP <=> ATP + 2'-deoxyguanosine  (intracellular)
   Genes: AFLV_RS00115 [Aflv_0015] or AFLV_RS00110 [Aflv_0014] or MetaCyc_GHEO_21_MONOMER

6. Deoxyguanosine:orthophosphate ribosyltransferase, EC 2.4.2.1, 2.4.2.4
   guanine + 2-deoxy-alpha-D-ribose 1-phosphate(2-) <=> 2'-deoxyguanosine + phosphate  (intracellular)
   Genes: AFLV_RS05380 [Aflv_0999] or deoD [Aflv_1382]

7. 2'-Deoxyguanosine 5'-monophosphate phosphohydrolase, EC 3.1.3.2, 3.1.3.31, 3.1.3.5, 3.1.3.6, 3.6.1.11
   H2O + dGMP(2-) <=> 2'-deoxyguanosine + phosphate  (intracellular)
   Genes: AFLV_RS00110 [Aflv_0014]

8. 2'-Deoxyguanosine 5'-triphosphate diphosphohydrolase, EC 3.5.4.25, 3.6.1.-, 3.6.1.19, 3.6.1.23, 3.6.1.55, 3.6.1.56
   H2O + dGTP(3-) <=> H(+) + diphosphate(3-) + dGMP(2-)  (intracellular)
   Genes: AFLV_RS03345 [Aflv_0588]

9. 5-phosphoribosylamine:diphosphate phospho-alpha-D-ribosyltransferase (glutamate-amidating), EC 2.4.2.14
   H2O + L-glutamine zwitterion + 5-phosphoribosyl diphosphate <=> diphosphate(3-) + 5-phosphonato-D-ribosylaminium(1-) + L-glutamate  (intracellular)
   Genes: purF [Aflv_0235] or MetaCyc_GHEO_285_MONOMER

10. Xanthosine-5'-phosphate:L-glutamine amido-ligase (AMP-forming), EC 6.3.4.1, 6.3.5.2
   H2O + 5'-xanthylate(2-) + ATP + L-glutamine zwitterion <=> 2 H(+) + diphosphate(3-) + GMP(3-) + AMP + L-glutamate  (intracellular)
   Genes: guaA [Aflv_0225] or MetaCyc_GHEO_17_MONOMER or MetaCyc_GHEO_272_MONOMER

11. 5'-Phosphoribosylformylglycinamide:L-glutamine amido-ligase (ADP-forming), EC 6.3.5.3
   H2O + ATP + L-glutamine zwitterion + N(2)-formyl-N(1)-(5-phospho-D-ribosyl)glycinamide(2-) <=> H(+) + 2-(Formamido)-N1-(5-prime-phosphoribosyl)acetamidine + ADP + L-glutamate + phosphate  (intracellular)
   Genes: purS [Aflv_0232] or purQ [Aflv_0233] or purL [Aflv_0234] or MetaCyc_GHEO_282_MONOMER or MetaCyc_GHEO_283_MONOMER or MetaCyc_GHEO_284_MONOMER

12. 2-(Formamido)-N1-(5-phosphoribosyl)acetamidine cyclo-ligase (ADP-forming), EC 6.3.3.1
   H(+) + ATP + 2-(Formamido)-N1-(5-prime-phosphoribosyl)acetamidine <=> H(+) + 5-amino-1-(5-phosphonato-D-ribosyl)imidazol-3-ium + ADP + phosphate  (intracellular)
   Genes: purM [Aflv_0236] or MetaCyc_GHEO_286_MONOMER

13. 5-amino-1-(5-phospho-D-ribosyl)imidazole:carbon-dioxide ligase (ADP-forming), EC 6.3.4.18
   2 H(+) + 5-carboxylatoamino-1-(5-O-phosphonato-D-ribosyl)imidazole(3-) + ADP + phosphate <=> ATP + 5-amino-1-(5-phosphonato-D-ribosyl)imidazol-3-ium + bicarbonate  (intracellular)
   Genes: purK [Aflv_0229] or MetaCyc_GHEO_279_MONOMER

14. 1-(5-phospho-D-ribosyl)-5-amino-4-imidazolecarboxylate carboxy-lyase, EC 4.1.1.21
   2 H(+) + 5-amino-1-(5-phosphonato-D-ribosyl)imidazole-4-carboxylate <=> CO(2) + 5-amino-1-(5-phosphonato-D-ribosyl)imidazol-3-ium  (intracellular)
   Genes: MetaCyc_GHEO_279_MONOMER

15. R04732, EC 4.1.1.-
   H(+) + CO(2) + 4-aminoimidazole <=> H(+) + 5-Amino-4-imidazole carboxylate  (intracellular)

16. R04857, EC 3.5.3.-
   H(+) + H(+) + H2O + 4-ureido-5-imidazole carboxylate <=> CO(2) + NH4(+) + 5-Amino-4-imidazole carboxylate  (intracellular)

17. ATP:carbamate phosphotransferase, EC 2.7.2.2
   2 H(+) + carbamoyl phosphate(2-) + ADP <=> CO(2) + NH4(+) + ATP  (intracellular)

18. Adenine aminohydrolase, EC 3.5.4.2
   H(+) + adenine + H2O <=> NH4(+) + hypoxanthine  (intracellular)
   Genes: AFLV_RS01485 [Aflv_0242] or ade [Aflv_0257] or MetaCyc_GHEO_292_MONOMER or MetaCyc_GHEO_307_MONOMER

19. Deoxyinosine:orthophosphate ribosyltransferase, EC 2.4.2.1, 2.4.2.4
   hypoxanthine + 2-deoxy-alpha-D-ribose 1-phosphate(2-) <=> phosphate + 2'-deoxyinosine  (intracellular)
   Genes: AFLV_RS05380 [Aflv_0999] or deoD [Aflv_1382]

20. Deoxyadenosine aminohydrolase, EC 3.5.4.17, 3.5.4.4
   H(+) + H2O + 2'-deoxyadenosine <=> NH4(+) + 2'-deoxyinosine  (intracellular)
   Genes: MetaCyc_GHEO_22_MONOMER

21. Xanthosine-5'-phosphate:ammonia ligase (AMP-forming), EC 6.3.4.1, 6.3.5.2
   2 H(+) + diphosphate(3-) + GMP(3-) + AMP <=> NH4(+) + 5'-xanthylate(2-) + ATP  (intracellular)
   Genes: guaA [Aflv_0225] or MetaCyc_GHEO_272_MONOMER

22. Guanine aminohydrolase, EC 3.5.4.3
   H(+) + H2O + guanine <=> NH4(+) + 9H-xanthine  (intracellular)

23. Adenosine aminohydrolase, EC 3.5.4.4
   H(+) + H2O + adenosine <=> NH4(+) + inosine  (intracellular)
   Genes: MetaCyc_GHEO_22_MONOMER

24. inosine:phosphate alpha-D-ribosyltransferase, EC 2.4.2.1, 2.4.2.15, 2.4.2.44
   hypoxanthine + alpha-D-ribose 1-phosphate(2-) <=> inosine + phosphate  (intracellular)
   Genes: AFLV_RS05380 [Aflv_0999] or deoD [Aflv_1382]

25. Xanthosine:orthophosphate ribosyltransferase, EC 2.4.2.-, 2.4.2.1
   9H-xanthine + alpha-D-ribose 1-phosphate(2-) <=> xanthosine + phosphate  (intracellular)
   Genes: AFLV_RS05380 [Aflv_0999] or deoD [Aflv_1382] or MetaCyc_GHEO_1074_MONOMER or MetaCyc_GHEO_1454_MONOMER

26. Xanthosine 5'-phosphate phosphohydrolase, EC 3.1.3.5
   H2O + 5'-xanthylate(2-) <=> xanthosine + phosphate  (intracellular)
   Genes: MetaCyc_GHEO_2696_MONOMER

27. XMP:pyrophosphate phosphoribosyltransferase, EC 2.4.2.22, 2.4.2.8
   9H-xanthine + 5-phosphoribosyl diphosphate <=> diphosphate(3-) + 5'-xanthylate(2-)  (intracellular)
   Genes: hpt [Aflv_0061]

28. ATP:polynucleotide adenylyltransferase, EC 2.7.7.19, 2.7.7.48, 2.7.7.6
   ATP + A 3'-phosphopolynucleotide <=> diphosphate(3-) + A 3'-phosphopolynucleotide  (intracellular)
   Genes: rpoB [Aflv_0097] or rpoC [Aflv_0098] or AFLV_RS00745 [Aflv_0132] or rpoZ [Aflv_1794] or rpoE [Aflv_2733]

29. polyribonucleotide:phosphate adenylyltransferase, EC 2.7.7.8
   A 3'-phosphopolynucleotide + phosphate <=> A 3'-phosphopolynucleotide + ADP  (intracellular)
   Genes: pnp [Aflv_1689]

30. polyribonucleotide:phosphate guanylyltransferase, EC 2.7.7.8
   A 3'-phosphopolynucleotide + phosphate <=> GDP(2-) + A 3'-phosphopolynucleotide  (intracellular)
   Genes: pnp [Aflv_1689]

31. GTP:RNA guanylyltransferase (DNA-directed), EC 2.7.7.48, 2.7.7.6
   A 3'-phosphopolynucleotide + GTP <=> diphosphate(3-) + A 3'-phosphopolynucleotide  (intracellular)
   Genes: rpoB [Aflv_0097] or rpoC [Aflv_0098] or AFLV_RS00745 [Aflv_0132] or rpoZ [Aflv_1794] or rpoE [Aflv_2733]

32. Deoxyadenosine 5'-triphosphate:DNA deoxynucleotidyltransferase (DNA-directed), EC 2.7.7.7
   diphosphate(3-) + DNA <=> dATP + DNA  (intracellular)
   Genes: dnaN [Aflv_0002] or dnaX [Aflv_0017] or holB [Aflv_0026] or dnaE [Aflv_0494] or polA [Aflv_0510] or holA [Aflv_0825] or AFLV_RS08905 [Aflv_1700] or AFLV_RS11705 [Aflv_2262]

33. ATP:dADP phosphotransferase, EC 2.7.4.6
   ATP + dADP <=> dATP + ADP  (intracellular)
   Genes: ndk [Aflv_1096] or pyk [Aflv_0500] or MetaCyc_GHEO_1171_MONOMER

34. dATP:pyruvate 2-O-phosphotransferase, EC 2.7.1.40
   pyruvate + dATP <=> H(+) + dADP + phosphoenolpyruvate  (intracellular)
   Genes: pyk [Aflv_0500] or ndk [Aflv_1096]

35. 2'-Deoxyadenosine 5'-diphosphate:oxidized-thioredoxin 2'-oxidoreductase, EC 1.17.4.1
   thioredoxin + ADP <=> thioredoxin disulfide + H2O + dADP  (intracellular)
   Genes: AFLV_RS02365 [Aflv_0390] or AFLV_RS02380 [Aflv_0393]

36. ATP:dAMP phosphotransferase, EC 2.7.4.11, 2.7.4.3
   dADP + ADP <=> ATP + dAMP  (intracellular)
   Genes: AFLV_RS00715 [Aflv_0126]

37. ATP:deoxyadenosine 5'-phosphotransferase, EC 2.7.1.74, 2.7.1.76
   H(+) + dAMP + ADP <=> ATP + 2'-deoxyadenosine  (intracellular)
   Genes: AFLV_RS00110 [Aflv_0014] or MetaCyc_GHEO_20_MONOMER

38. Deoxyadenosine:orthophosphate ribosyltransferase, EC 2.4.2.1, 2.4.2.4
   adenine + 2-deoxy-alpha-D-ribose 1-phosphate(2-) <=> 2'-deoxyadenosine + phosphate  (intracellular)
   Genes: AFLV_RS05380 [Aflv_0999] or deoD [Aflv_1382] or MetaCyc_GHEO_1074_MONOMER or MetaCyc_GHEO_1454_MONOMER

39. 2'-Deoxyadenosine 5'-monophosphate phosphohydrolase, EC 3.1.3.5
   H2O + dAMP <=> 2'-deoxyadenosine + phosphate  (intracellular)
   Genes: AFLV_RS00110 [Aflv_0014]

40. dGTP:pyruvate 2-O-phosphotransferase, EC 2.7.1.40
   pyruvate + dGTP(3-) <=> H(+) + dGDP + phosphoenolpyruvate  (intracellular)
   Genes: pyk [Aflv_0500] or ndk [Aflv_1096]

41. ATP:dGDP phosphotransferase, EC 2.7.4.6
   H(+) + ATP + dGDP <=> dGTP(3-) + ADP  (intracellular)
   Genes: ndk [Aflv_1096] or pyk [Aflv_0500] or MetaCyc_GHEO_1171_MONOMER

42. Deoxyguanosine 5'-triphosphate:DNA deoxynucleotidyltransferase (DNA-directed), EC 2.7.7.7
   diphosphate(3-) + DNA <=> dGTP(3-) + DNA  (intracellular)
   Genes: dnaN [Aflv_0002] or dnaX [Aflv_0017] or holB [Aflv_0026] or dnaE [Aflv_0494] or polA [Aflv_0510] or holA [Aflv_0825] or AFLV_RS08905 [Aflv_1700] or AFLV_RS11705 [Aflv_2262]

43. AMP:diphosphate phospho-D-ribosyltransferase, EC 2.4.2.7, 2.4.2.8
   adenine + 5-phosphoribosyl diphosphate <=> diphosphate(3-) + AMP  (intracellular)
   Genes: AFLV_RS04035 [Aflv_0725] or MetaCyc_GHEO_800_MONOMER

44. IMP:diphosphate phospho-D-ribosyltransferase, EC 2.4.2.8
   hypoxanthine + 5-phosphoribosyl diphosphate <=> diphosphate(3-) + IMP(2-)  (intracellular)
   Genes: hpt [Aflv_0061] or MetaCyc_GHEO_75_MONOMER

45. IMP:L-aspartate ligase (GDP-forming), EC 6.3.4.4
   H(+) + IMP(2-) + L-aspartate(1-) + GTP <=> 2 H(+) + GDP(2-) + N(6)-(1,2-dicarboxylatoethyl)-AMP(4-) + phosphate  (intracellular)
   Genes: AFLV_RS14760 [Aflv_2841] or MetaCyc_GHEO_2932_MONOMER

46. N6-(1,2-dicarboxyethyl)AMP AMP-lyase (fumarate-forming), EC 4.3.2.2
   AMP + fumarate(2-) <=> N(6)-(1,2-dicarboxylatoethyl)-AMP(4-)  (intracellular)
   Genes: purB [Aflv_0230] or MetaCyc_GHEO_280_MONOMER

47. ATP:GMP phosphotransferase, EC 2.7.4.8
   H(+) + GMP(3-) + ATP <=> GDP(2-) + ADP  (intracellular)
   Genes: gmk [Aflv_1795] or MetaCyc_GHEO_1866_MONOMER

48. ATP:GDP phosphotransferase, EC 2.7.4.6, 2.7.4.8
   H(+) + GTP + ADP <=> ATP + GDP(2-)  (intracellular)
   Genes: ndk [Aflv_1096] or pyk [Aflv_0500] or MetaCyc_GHEO_1171_MONOMER

49. GTP phosphohydrolase, EC 3.6.1.15, 3.6.1.3, 3.6.1.5, 3.6.5.-, 3.6.5.1, 3.6.5.2, 3.6.5.3, 3.6.5.4, 3.6.5.5, 3.6.5.6, 3.6.5.n1
   H(+) + H2O + GTP <=> H(+) + GDP(2-) + phosphate  (intracellular)
   Genes: MetaCyc_GHEO_1836_MONOMER or MetaCyc_GHEO_1838_MONOMER or MetaCyc_GHEO_662_MONOMER or MetaCyc_GHEO_773_MONOMER or MetaCyc_GHEO_925_MONOMER or MetaCyc_GHEO_1437_MONOMER or MetaCyc_GHEO_2113_MONOMER

50. guanosine-3',5'-bis(diphosphate) 3'-diphosphohydrolase, EC 3.1.7.2
   H(+) + guanosine 3',5'-bis(diphosphate) + H2O <=> diphosphate(3-) + GDP(2-)  (intracellular)
   Genes: MetaCyc_GHEO_801_MONOMER

51. GMP:diphosphate 5-phospho-alpha-D-ribosyltransferase, EC 2.4.2.22, 2.4.2.7, 2.4.2.8
   guanine + 5-phosphoribosyl diphosphate <=> diphosphate(3-) + GMP(3-)  (intracellular)
   Genes: hpt [Aflv_0061] or AFLV_RS04035 [Aflv_0725] or MetaCyc_GHEO_75_MONOMER

52. GTP diphosphohydrolase (diphosphate-forming), EC 3.5.4.25, 3.6.1.19, 3.6.1.55, 3.6.1.8, 3.6.1.9
   H2O + GTP <=> H(+) + diphosphate(3-) + GMP(3-)  (intracellular)
   Genes: AFLV_RS03345 [Aflv_0588]

53. Guanosine 5'-monophosphate phosphohydrolase, EC 3.1.3.1, 3.1.3.2, 3.1.3.25, 3.1.3.31, 3.1.3.5, 3.1.3.6, 3.6.1.11
   guanosine + phosphate <=> GMP(3-) + H2O  (intracellular)
   Genes: MetaCyc_GHEO_2508_MONOMER

54. ATP:sulfate adenylyltransferase, EC 2.7.7.4
   H(+) + ATP + sulfate <=> diphosphate(3-) + adenosine 5'-phosphosulfate  (intracellular)
   Genes: sat [Aflv_0314] or MetaCyc_GHEO_364_MONOMER

55. ATP:adenylylsulfate 3'-phosphotransferase, EC 2.7.1.25
   H(+) + 3'-phosphoadenosine-5'-phosphosulfate + ADP <=> adenosine 5'-phosphosulfate + ATP  (intracellular)
   Genes: cysC [Aflv_0313] or MetaCyc_GHEO_363_MONOMER

56. Inosine 5'-triphosphate pyrophosphohydrolase, EC 3.6.1.-, 3.6.1.19, 3.6.1.8
   H2O + ITP(3-) <=> H(+) + diphosphate(3-) + IMP(2-)  (intracellular)
   Genes: AFLV_RS03345 [Aflv_0588]

57. IMP:NAD+ oxidoreductase, EC 1.1.1.205
   H(+) + NADH(2-) + 5'-xanthylate(2-) <=> IMP(2-) + H2O + NAD(+)  (intracellular)
   Genes: guaB [Aflv_0009] or MetaCyc_GHEO_14_MONOMER

58. IMP 1,2-hydrolase (decyclizing), EC 2.1.2.3, 3.5.4.10
   IMP(2-) + H2O <=> 5-formamido-1-(5-phospho-D-ribosyl)imidazole-4-carboxamide(2-)  (intracellular)
   Genes: purH [Aflv_0238] or MetaCyc_GHEO_288_MONOMER

59. 10-Formyltetrahydrofolate:5'-phosphoribosyl-5-amino-4-imidazolecarboxamide formyltransferase, EC 2.1.2.3
   10-formyltetrahydrofolate(2-) + 5-amino-1-(5-phospho-D-ribosyl)imidazole-4-carboxamide(2-) <=> 5-formamido-1-(5-phospho-D-ribosyl)imidazole-4-carboxamide(2-) + (6S)-5,6,7,8-tetrahydrofolate  (intracellular)
   Genes: purH [Aflv_0238] or purN [Aflv_0237] or AFLV_RS08335 [Aflv_1582] or MetaCyc_GHEO_288_MONOMER

60. 5-formaminoimidazole-4-carboxamide-1-beta-D-ribofuranosyl 5'-monophosphate synthetase, EC 6.3.4.-
   ATP + 5-amino-1-(5-phospho-D-ribosyl)imidazole-4-carboxamide(2-) + formate <=> 5-formamido-1-(5-phospho-D-ribosyl)imidazole-4-carboxamide(2-) + ADP + phosphate  (intracellular)
   Genes: purH [Aflv_0238]

61. 10-Formyltetrahydrofolate:5'-phosphoribosylglycinamide formyltransferase, EC 2.1.2.2
   H(+) + N(2)-formyl-N(1)-(5-phospho-D-ribosyl)glycinamide(2-) + (6S)-5,6,7,8-tetrahydrofolate <=> 10-formyltetrahydrofolate(2-) + N(1)-(5-phospho-D-ribosyl)glycinamide(1-)  (intracellular)
   Genes: purN [Aflv_0237] or purH [Aflv_0238] or AFLV_RS08335 [Aflv_1582] or MetaCyc_GHEO_287_MONOMER

62. 5-Phospho-D-ribosylamine:glycine ligase (ADP-forming), EC 6.3.4.13
   H(+) + N(1)-(5-phospho-D-ribosyl)glycinamide(1-) + ADP + phosphate <=> glycine + ATP + 5-phosphonato-D-ribosylaminium(1-)  (intracellular)
   Genes: purD [Aflv_0239] or MetaCyc_GHEO_289_MONOMER

63. 5-Formiminotetrahydrofolate:glycine N-formiminotransferase, EC 2.1.2.4
   glycine + 5-formimidoyltetrahydrofolate(2-) <=> N-formimidoylglycine zwitterion + (6S)-5,6,7,8-tetrahydrofolate  (intracellular)
   Genes: MetaCyc_GHEO_2763_MONOMER

64. 5'-Inosinate phosphoribohydrolase, EC 3.2.2.12
   hypoxanthine + D-ribose 5-phosphate <=> IMP(2-) + H2O  (intracellular)
   Genes: hpt [Aflv_0061]

65. XTP pyrophosphohydrolase, EC 3.6.1.-, 3.6.1.19
   H(+) + diphosphate(3-) + 5'-xanthylate(2-) <=> XTP(3-) + H2O  (intracellular)
   Genes: AFLV_RS03345 [Aflv_0588]

66. 2'-Deoxyinosine-5'-triphosphate pyrophosphohydrolase, EC 3.6.1.-, 3.6.1.19
   dITP + H2O <=> H(+) + diphosphate(3-) + dIMP  (intracellular)
   Genes: AFLV_RS03345 [Aflv_0588]

67. 1-(5'-Phosphoribosyl)-5-amino-4-imidazolecarboxamide:pyrophosphate phosphoribosyltransferase, EC 2.4.2.7
   5-phosphoribosyl diphosphate + 5-amino-4-imidazolecarboxyamide <=> diphosphate(3-) + 5-amino-1-(5-phospho-D-ribosyl)imidazole-4-carboxamide(2-)  (intracellular)
   Genes: AFLV_RS04035 [Aflv_0725]

68. 1-(5'-Phosphoribosyl)-5-amino-4-(N-succinocarboxamide)-imidazole AMP-lyase, EC 4.3.2.2
   (2S)-2-[5-amino-1-(5-O-phosphonato-beta-D-ribosyl)imidazole-4-carboxamido]succinate <=> 5-amino-1-(5-phospho-D-ribosyl)imidazole-4-carboxamide(2-) + fumarate(2-)  (intracellular)
   Genes: purB [Aflv_0230] or MetaCyc_GHEO_280_MONOMER

69. R02141, EC 3.5.2.-
   H(+) + 4-ureido-5-imidazole carboxylate <=> 9H-xanthine + H2O  (intracellular)

70. ATP:D-ribose-5-phosphate diphosphotransferase, EC 2.7.6.1
   H(+) + AMP + 5-phosphoribosyl diphosphate <=> ATP + D-ribose 5-phosphate  (intracellular)
   Genes: AFLV_RS00280 [Aflv_0044] or MetaCyc_GHEO_56_MONOMER

71. D-Ribose 1,5-phosphomutase, EC 5.4.2.2, 5.4.2.7
   alpha-D-ribose 1-phosphate(2-) <=> D-ribose 5-phosphate  (intracellular)
   Genes: deoB [Aflv_0998] or AFLV_RS12040 [Aflv_2333] or MetaCyc_GHEO_1073_MONOMER

72. ADP-ribose ribophosphohydrolase, EC 3.6.1.-, 3.6.1.13, 3.6.1.21, 3.6.1.53
   H2O + ADP-D-ribose <=> 2 H(+) + AMP + D-ribose 5-phosphate  (intracellular)
   Genes: AFLV_RS05345 [Aflv_0991]

73. 1-(5-Phosphoribosyl)-5-amino-4-carboxyimidazole:L-aspartate ligase (ADP-forming), EC 6.3.2.6
   H(+) + (2S)-2-[5-amino-1-(5-O-phosphonato-beta-D-ribosyl)imidazole-4-carboxamido]succinate + ADP + phosphate <=> ATP + L-aspartate(1-) + 5-amino-1-(5-phosphonato-D-ribosyl)imidazole-4-carboxylate  (intracellular)
   Genes: purC [Aflv_0231] or MetaCyc_GHEO_281_MONOMER

74. 5-carboxyamino-1-(5-phospho-D-ribosyl)imidazole carboxymutase, EC 5.4.99.18
   5-amino-1-(5-phosphonato-D-ribosyl)imidazole-4-carboxylate <=> 5-carboxylatoamino-1-(5-O-phosphonato-D-ribosyl)imidazole(3-)  (intracellular)
   Genes: purE [Aflv_0228] or MetaCyc_GHEO_278_MONOMER

75. ATP:ADP phosphatransferase, EC 2.4.2.12, 2.7.4.6, 3.6.4.10
   ATP + ADP <=> ATP + ADP  (intracellular)
   Genes: ndk [Aflv_1096] or pyk [Aflv_0500]

76. ATP:AMP phosphotransferase, EC 2.7.4.3
   AMP + ATP <=> 2 ADP  (intracellular)
   Genes: AFLV_RS00715 [Aflv_0126] or MetaCyc_GHEO_143_MONOMER

77. ATP:IDP phosphotransferase, EC 2.7.4.6
   H(+) + ATP + IDP <=> ITP(3-) + ADP  (intracellular)
   Genes: ndk [Aflv_1096]

78. guanosine 3'-diphosphate 5'-triphosphate 5'-phosphohydrolase, EC 3.6.1.11, 3.6.1.40
   2 H(+) + guanosine 3',5'-bis(diphosphate) + phosphate <=> H(+) + guanosine 3'-diphosphate 5'-triphosphate + H2O  (intracellular)
   Genes: AFLV_RS09985 [Aflv_1914] or MetaCyc_GHEO_1984_MONOMER

79. ATP:GTP 3'-diphosphotransferase, EC 2.7.6.5
   H(+) + AMP + guanosine 3'-diphosphate 5'-triphosphate <=> ATP + GTP  (intracellular)
   Genes: AFLV_RS04040 [Aflv_0726] or yjbM [Aflv_2115] or MetaCyc_GHEO_801_MONOMER

80. ATP:dIDP phosphotransferase, EC 2.7.4.6
   dIDP + ATP <=> dITP + ADP  (intracellular)
   Genes: ndk [Aflv_1096]

81. ATP:adenosine 5'-phosphotransferase, EC 2.7.1.20, 2.7.1.74
   H(+) + AMP + ADP <=> adenosine + ATP  (intracellular)
   Genes: AFLV_RS00110 [Aflv_0014]

82. Adenosine:phosphate alpha-D-ribosyltransferase, EC 2.4.2.1, 2.4.2.28
   adenosine + phosphate <=> adenine + alpha-D-ribose 1-phosphate(2-)  (intracellular)
   Genes: AFLV_RS05380 [Aflv_0999] or deoD [Aflv_1382] or MetaCyc_GHEO_1074_MONOMER or MetaCyc_GHEO_1454_MONOMER

83. Adenosine ribohydrolase, EC 3.2.2.1, 3.2.2.7, 3.2.2.8
   H2O + adenosine <=> adenine + beta-D-ribose  (intracellular)
   Genes: AFLV_RS05380 [Aflv_0999] or deoD [Aflv_1382]

84. guanosine:phosphate alpha-D-ribosyltransferase, EC 2.4.2.1, 2.4.2.15
   guanine + alpha-D-ribose 1-phosphate(2-) <=> guanosine + phosphate  (intracellular)
   Genes: AFLV_RS05380 [Aflv_0999] or deoD [Aflv_1382]

85. Adenosine 5'-monophosphate phosphohydrolase, EC 3.1.3.1, 3.1.3.2, 3.1.3.31, 3.1.3.5, 3.1.3.6, 3.6.1.11, 3.6.1.5, 3.6.1.9
   adenosine + phosphate <=> AMP + H2O  (intracellular)
   Genes: AFLV_RS00110 [Aflv_0014]

86. ATP phosphohydrolase, EC 3.6.3.6
   H2O + ATP <=> H(+) + ADP + phosphate  (intracellular)
   Genes: MetaCyc_GHEO_724_MONOMER or MetaCyc_GHEO_990_MONOMER or MetaCyc_GHEO_1251_MONOMER or MetaCyc_GHEO_319_MONOMER or MetaCyc_GHEO_406_MONOMER or MetaCyc_GHEO_662_MONOMER or MetaCyc_GHEO_875_MONOMER or MetaCyc_GHEO_2084_MONOMER

Genes: pyk, ndk, MetaCyc_GHEO_575_MONOMER, AFLV_RS00280, MetaCyc_GHEO_56_MONOMER, deoB, AFLV_RS12040, MetaCyc_GHEO_1073_MONOMER, AFLV_RS02365, AFLV_RS02380, MetaCyc_GHEO_465_MONOMER, MetaCyc_GHEO_468_MONOMER, purF, MetaCyc_GHEO_285_MONOMER, purD, MetaCyc_GHEO_289_MONOMER, purN, purH, AFLV_RS08335, MetaCyc_GHEO_287_MONOMER, purM, MetaCyc_GHEO_286_MONOMER, MetaCyc_GHEO_288_MONOMER, purB, MetaCyc_GHEO_280_MONOMER, purC, MetaCyc_GHEO_281_MONOMER, pnp, rpoB, rpoC, AFLV_RS00745, rpoZ, rpoE, dnaN, dnaX, holB, dnaE, polA, holA, AFLV_RS08905, AFLV_RS11705, MetaCyc_GHEO_1171_MONOMER, AFLV_RS00715, MetaCyc_GHEO_143_MONOMER, AFLV_RS14760, MetaCyc_GHEO_2932_MONOMER, AFLV_RS04035, MetaCyc_GHEO_800_MONOMER, AFLV_RS05380, deoD, MetaCyc_GHEO_1074_MONOMER, MetaCyc_GHEO_1454_MONOMER, AFLV_RS01485, ade, MetaCyc_GHEO_292_MONOMER, MetaCyc_GHEO_307_MONOMER, guaB, MetaCyc_GHEO_14_MONOMER, guaA, MetaCyc_GHEO_272_MONOMER, MetaCyc_GHEO_17_MONOMER, hpt, MetaCyc_GHEO_75_MONOMER, gmk, MetaCyc_GHEO_1866_MONOMER, AFLV_RS09985, MetaCyc_GHEO_1984_MONOMER, AFLV_RS04040, yjbM, MetaCyc_GHEO_801_MONOMER, sat, MetaCyc_GHEO_364_MONOMER, cysC, MetaCyc_GHEO_363_MONOMER, purS, purQ, purL, MetaCyc_GHEO_282_MONOMER, MetaCyc_GHEO_283_MONOMER, MetaCyc_GHEO_284_MONOMER, AFLV_RS03345, AFLV_RS00115, AFLV_RS00110, MetaCyc_GHEO_21_MONOMER, AFLV_RS05345, MetaCyc_GHEO_20_MONOMER, purK, MetaCyc_GHEO_279_MONOMER, purE, MetaCyc_GHEO_278_MONOMER, MetaCyc_GHEO_2763_MONOMER, MetaCyc_GHEO_724_MONOMER, MetaCyc_GHEO_990_MONOMER, MetaCyc_GHEO_1251_MONOMER, MetaCyc_GHEO_319_MONOMER, MetaCyc_GHEO_406_MONOMER, MetaCyc_GHEO_662_MONOMER, MetaCyc_GHEO_875_MONOMER, MetaCyc_GHEO_2084_MONOMER, MetaCyc_GHEO_1836_MONOMER, MetaCyc_GHEO_1838_MONOMER, MetaCyc_GHEO_773_MONOMER, MetaCyc_GHEO_925_MONOMER, MetaCyc_GHEO_1437_MONOMER, MetaCyc_GHEO_2113_MONOMER, MetaCyc_GHEO_2696_MONOMER, MetaCyc_GHEO_2508_MONOMER, MetaCyc_GHEO_22_MONOMER

Subsystem: Purine metabolism